Gluconeogenesis in Humidesulfovibrio mexicanus

Class: Carbohydrate biosynthesis. Proteins placed by automatic annotation (unreviewed entries).

Member: pyruvate, water dikinase (EC 2.7.9.2). Genes: SAMN04488503_1357 (A0A238ZB42), SAMN04488503_1477 (A0A238ZFJ0), SAMN04488503_2343 (A0A239B256), SAMN04488503_2882 (A0A239C004), SAMN04488503_3031 (A0A239CA16), SAMN04488503_3232 (A0A239CPT9)
  pyruvate + ATP + H2O = phosphoenolpyruvate + AMP + phosphate + 2 H(+) [RHEA:11364]
Member: triose-phosphate isomerase (EC 5.3.1.1). Genes: tpiA (SAMN04488503_0204, A0A238XK43)
  D-glyceraldehyde 3-phosphate = dihydroxyacetone phosphate [RHEA:18585]
